Organism: Streptomyces cupreus. Proteins placed by automatic annotation (unreviewed entries).

Member: coproporphyrinogen III oxidase (coproporphyrin-forming) (EC 1.3.3.15). Genes: hemG (H4N64_10140, A0A7X1MAT7)
  coproporphyrinogen III + 3 O2 = coproporphyrin III + 3 H2O2 [RHEA:43436]
Member: coproporphyrin ferrochelatase (EC 4.99.1.9). Genes: cpfC (H4N64_36150, A0A7X1MD45)
  Fe-coproporphyrin III + 2 H(+) = coproporphyrin III + Fe(2+) [RHEA:49572]

Pathway: protoheme biosynthesis (porphyrin-containing compound metabolism) in Streptomyces cupreus.
